Phytohormone action > cytokinin > conjugation and degradation > UDP-dependent glycosyl transferase
Calamus simplicifolius, MapMan bin assignment (PLAZA 5.0)

Identifier: 11.4.3.1
Parent bin: Phytohormone action > cytokinin > conjugation and degradation

Genes assigned to this bin (7):
CALSI_Maker00013439, CALSI_Maker00018748, CALSI_Maker00018773, CALSI_Maker00018781, CALSI_Maker00024232, CALSI_Maker00024234, CALSI_Maker00050994
